Organism: Lactobacillus johnsonii N6.2. Proteins placed by automatic annotation (unreviewed entries).

Sub-pathway: ppGpp from GTP
Step 1 of 2: GTP diphosphokinase (EC 2.7.6.5). Genes: T285_04165 (A0A7D9N658)
  GTP + ATP = guanosine 3'-diphosphate 5'-triphosphate + AMP [RHEA:22088]

Not placed at a step:
Other members. Genes: T285_03295 (A0A7D9N5T8), T285_06685 (A0A7D9N7G9)

Pathway: ppGpp biosynthesis (purine metabolism) in Lactobacillus johnsonii N6.2.
